AGORA2 Enterococcus faecalis ERR1203928: ROS detoxification
Organism: Enterococcus faecalis ERR1203928
3 reactions and 4 genes.

- 2 H+ + 2 superoxide => Hydrogen peroxide + O2 in the cytosol. Superoxide Dismutase (EC 1.15.1.1), encoded by ERR1203928.contigs.RAST.CDS.1090. KEGG R00275; MetaNetX MNXR104498.
- Hydrogen peroxide + Reduced thioredoxin => 2 H2O + Oxidized thioredoxin in the cytosol. hydrogen peroxide reductase (thioredoxin) (EC 1.11.1.7), encoded by ERR1203928.contigs.RAST.CDS.2404. MetaNetX MNXR84323.
- 2 Hydrogen peroxide => 2 H2O + O2 in the cytosol. Hydrogen-Peroxide:Hydrogen-Peroxide Oxidoreductase Ec:1.11.1.6, encoded by ERR1203928.contigs.RAST.CDS.2283 or ERR1203928.contigs.RAST.CDS.2074. MetaNetX MNXR1045.